DTTP biosynthesis in Aureitalea marina

Class: Pyrimidine metabolism. Proteins placed by automatic annotation (unreviewed entries).

Member: thymidylate synthase (EC 2.1.1.45). Genes: thyA (BST85_09275, A0A2S7KR15)
  dUMP + (6R)-5,10-methylene-5,6,7,8-tetrahydrofolate = 7,8-dihydrofolate + dTMP [RHEA:12104]
